# Cd209a
Organism: Rattus norvegicus

Ligands in cell-cell communication lists:
1. Ceacam1 (Cell adhesion molecule CEACAM1): listed by ConnectomeDB2025; inferred from the human pair; PMID 16246332, 16282604
2. Icam2: listed by ConnectomeDB2025; inferred from the human pair; PMID 11017109
3. Itgam: listed by ConnectomeDB2025; inferred from the human pair; PMID 16246332
4. Itgb2: listed by ConnectomeDB2025; inferred from the human pair; PMID 16246332